Transport in Rippkaea orientalis PCC 8801
Subsystem of KBase model GCF_000021805.1, a genome-scale metabolic model of Rippkaea orientalis PCC 8801. It holds 39 reactions and 29 genes.
The model file names no subsystems; reactions are grouped by the subsystem or pathway that their identifiers have in BiGG, VMH, KEGG or MetaCyc, so a group may be only a fragment of its pathway.

1. Lead (Pb+2) ABC transporter (rxn10344_c0)
   H2O [cytosol] + ATP [cytosol] + Pb [cytosol] => ADP [cytosol] + Phosphate [cytosol] + H+ [cytosol] + Pb [extracellular space]
   Genes: PCC8801_RS07550 and PCC8801_RS17615

2. oligopeptide-transporting ATPase (rxn05542_c0), EC 3.6.3.23, 3.A.1.5.-
   H2O [cytosol] + ATP [cytosol] + L-alanylglycine [extracellular space] => ADP [cytosol] + Phosphate [cytosol] + H+ [cytosol] + L-alanylglycine [cytosol]
   Genes: PCC8801_RS04600 or (PCC8801_RS09265 and PCC8801_RS12270 and PCC8801_RS05495) or (PCC8801_RS01775 and PCC8801_RS20830)

3. Dipeptide transport via ABC system (ala-thr) (rxn05545_c0), EC 3.A.1.5.-
   H2O [cytosol] + ATP [cytosol] + ala-L-Thr-L [extracellular space] => ADP [cytosol] + Phosphate [cytosol] + H+ [cytosol] + ala-L-Thr-L [cytosol]
   Genes: PCC8801_RS04600 or (PCC8801_RS09265 and PCC8801_RS12270 and PCC8801_RS05495) or (PCC8801_RS01775 and PCC8801_RS20830)

4. Dipeptide transport via ABC system (ala-glu) (rxn05541_c0), EC 3.A.1.5.-
   H2O [cytosol] + ATP [cytosol] + ala-L-glu-L [extracellular space] => ADP [cytosol] + Phosphate [cytosol] + H+ [cytosol] + ala-L-glu-L [cytosol]
   Genes: PCC8801_RS04600 or (PCC8801_RS09265 and PCC8801_RS05495 and PCC8801_RS12270) or (PCC8801_RS01775 and PCC8801_RS20830)

5. oligopeptide-transporting ATPase (rxn05539_c0), EC 3.6.3.23, 3.A.1.5.-
   H2O [cytosol] + ATP [cytosol] + Cys-Gly [extracellular space] => ADP [cytosol] + Phosphate [cytosol] + H+ [cytosol] + Cys-Gly [cytosol]
   Genes: PCC8801_RS04600 or (PCC8801_RS09265 and PCC8801_RS12270 and PCC8801_RS05495) or (PCC8801_RS01775 and PCC8801_RS20830)

6. Ammonia transport via diffusion (rxn05466_c0)
   NH3 [extracellular space] <=> NH3 [cytosol]
   Genes: PCC8801_RS06005

7. oligopeptide-transporting ATPase (rxn05535_c0), EC 3.6.3.23, 3.A.1.5.-
   H2O [cytosol] + ATP [cytosol] + Gly-Met [extracellular space] => ADP [cytosol] + Phosphate [cytosol] + H+ [cytosol] + Gly-Met [cytosol]
   Genes: PCC8801_RS04600 or (PCC8801_RS09265 and PCC8801_RS05495 and PCC8801_RS12270) or (PCC8801_RS01775 and PCC8801_RS20830)

8. cytochrome oxidase bo3 (ubiquinol-8: 2.5 protons) (rxn10113_c0)
   0.5 O2 [cytosol] + 2.5 H+ [cytosol] + Ubiquinol-8 [cytosol] => H2O [cytosol] + 2.5 H+ [extracellular space] + Ubiquinone-8 [cytosol]
   Genes: PCC8801_RS14375

9. oligopeptide-transporting ATPase (rxn05533_c0), EC 3.6.3.23, 3.A.1.5.-
   H2O [cytosol] + ATP [cytosol] + ala-L-asp-L [extracellular space] => ADP [cytosol] + Phosphate [cytosol] + H+ [cytosol] + ala-L-asp-L [cytosol]
   Genes: PCC8801_RS04600 or (PCC8801_RS09265 and PCC8801_RS12270 and PCC8801_RS05495) or (PCC8801_RS01775 and PCC8801_RS20830)

10. Gly-Phe ABC transporters (rxn12850_c0), EC 3.A.1.5.-
   H2O [cytosol] + ATP [cytosol] + Gly-Phe [extracellular space] => ADP [cytosol] + Phosphate [cytosol] + H+ [cytosol] + Gly-Phe [cytosol]
   Genes: PCC8801_RS04600 or (PCC8801_RS09265 and PCC8801_RS05495 and PCC8801_RS12270) or (PCC8801_RS01775 and PCC8801_RS20830)

11. Gly-Cys ABC transporters (rxn12848_c0), EC 3.A.1.5.-
   H2O [cytosol] + ATP [cytosol] + Gly-Cys [extracellular space] => ADP [cytosol] + Phosphate [cytosol] + H+ [cytosol] + Gly-Cys [cytosol]
   Genes: PCC8801_RS04600 or (PCC8801_RS09265 and PCC8801_RS05495 and PCC8801_RS12270) or (PCC8801_RS01775 and PCC8801_RS20830)

12. oligopeptide-transporting ATPase (rxn05547_c0), EC 3.6.3.23, 3.A.1.5.-
   H2O [cytosol] + ATP [cytosol] + Gly-Gln [extracellular space] => ADP [cytosol] + Phosphate [cytosol] + H+ [cytosol] + Gly-Gln [cytosol]
   Genes: PCC8801_RS04600 or (PCC8801_RS09265 and PCC8801_RS12270 and PCC8801_RS05495) or (PCC8801_RS01775 and PCC8801_RS20830)

13. iron (III) dicitrate transport via ABC system (rxn05557_c0)
   H2O [cytosol] + ATP [cytosol] + 2 Citrate [extracellular space] + fe3 [extracellular space] => ADP [cytosol] + Phosphate [cytosol] + H+ [cytosol] + 2 Citrate [cytosol] + fe3 [cytosol]
   Genes: PCC8801_RS14845

14. glycine reversible transport via sodium symport (rxn10537_c0)
   Glycine [extracellular space] + Na+ [extracellular space] <=> Glycine [cytosol] + Na+ [cytosol]
   Genes: PCC8801_RS13490

15. Arsenate transporter (rxn05506_c0)
   Arsenate [cytosol] => Arsenate [extracellular space]
   Genes: PCC8801_RS13705

16. Gly-Try ABC transporters (rxn12851_c0), EC 3.A.1.5.-
   H2O [cytosol] + ATP [cytosol] + Gly-Tyr [extracellular space] => ADP [cytosol] + Phosphate [cytosol] + H+ [cytosol] + Gly-Tyr [cytosol]
   Genes: PCC8801_RS04600 or (PCC8801_RS09265 and PCC8801_RS05495 and PCC8801_RS12270) or (PCC8801_RS01775 and PCC8801_RS20830)

17. Proton sodium antiport (rxn05209_c0)
   H+ [cytosol] + Na+ [extracellular space] <=> H+ [extracellular space] + Na+ [cytosol]
   Genes: PCC8801_RS05130 or (PCC8801_RS16805 and PCC8801_RS08295 and PCC8801_RS02915) or (PCC8801_RS16805 and PCC8801_RS08295 and PCC8801_RS02915)

18. cobalt transport in/out via permease (no H+) (rxn10474_c0)
   Co2+ [cytosol] <=> Co2+ [extracellular space]
   Genes: PCC8801_RS20430 and PCC8801_RS03185

19. chlorideion transport out via diffusion (rxn10473_c0)
   Cl- [cytosol] <=> Cl- [extracellular space]
   Genes: PCC8801_RS18720 and PCC8801_RS16730

20. oligopeptide-transporting ATPase (rxn05544_c0), EC 3.6.3.23, 3.A.1.5.-
   H2O [cytosol] + ATP [cytosol] + Ala-Leu [extracellular space] => ADP [cytosol] + Phosphate [cytosol] + H+ [cytosol] + Ala-Leu [cytosol]
   Genes: PCC8801_RS04600 or (PCC8801_RS09265 and PCC8801_RS12270 and PCC8801_RS05495) or (PCC8801_RS01775 and PCC8801_RS20830)

21. oligopeptide-transporting ATPase (rxn05537_c0), EC 3.6.3.23
   H2O [cytosol] + ATP [cytosol] + gly-asp-L [extracellular space] => ADP [cytosol] + Phosphate [cytosol] + H+ [cytosol] + gly-asp-L [cytosol]
   Genes: PCC8801_RS04600 or (PCC8801_RS09265 and PCC8801_RS05495 and PCC8801_RS12270) or (PCC8801_RS01775 and PCC8801_RS20830)

22. Fe(III)dicitrate-ABC transport (rxn05189_c0), EC 3.6.3.34, 7.2.2.r
   H2O [cytosol] + ATP [cytosol] + Fe(III)dicitrate [extracellular space] => ADP [cytosol] + Phosphate [cytosol] + H+ [cytosol] + Fe(III)dicitrate [cytosol]
   Genes: PCC8801_RS14845

23. nitrate transport in via proton symport (rxn05627_c0)
   H+ [extracellular space] + Nitrate [extracellular space] <=> H+ [cytosol] + Nitrate [cytosol]
   Genes: PCC8801_RS12050

24. Dipeptide transport via ABC system (gly-pro-L) (rxn05538_c0), EC 3.A.1.5.-
   H2O [cytosol] + ATP [cytosol] + gly-pro-L [extracellular space] => ADP [cytosol] + Phosphate [cytosol] + H+ [cytosol] + gly-pro-L [cytosol]
   Genes: PCC8801_RS04600 or (PCC8801_RS09265 and PCC8801_RS12270 and PCC8801_RS05495) or (PCC8801_RS01775 and PCC8801_RS20830)

25. cytochrome-c oxidase (H+/e- = 2) (rxn10043_c0), EC 1.9.3.1
   0.5 O2 [cytosol] + 6 H+ [cytosol] + 2 Cytochrome c2+ [cytosol] <=> H2O [cytosol] + 4 H+ [extracellular space] + 2 Cytochrome c3+ [cytosol]
   Genes: PCC8801_RS02795 and PCC8801_RS02800 and PCC8801_RS02805

26. Gly-Leu ABC transporters (rxn12849_c0), EC 3.A.1.5.-
   H2O [cytosol] + ATP [cytosol] + Gly-Leu [extracellular space] => ADP [cytosol] + Phosphate [cytosol] + H+ [cytosol] + Gly-Leu [cytosol]
   Genes: PCC8801_RS04600 or (PCC8801_RS09265 and PCC8801_RS12270 and PCC8801_RS05495) or (PCC8801_RS01775 and PCC8801_RS20830)

27. Biotin ABC transporter (rxn05223_c0)
   H2O [cytosol] + ATP [cytosol] + BIOT [extracellular space] => ADP [cytosol] + Phosphate [cytosol] + H+ [cytosol] + BIOT [cytosol]
   Genes: PCC8801_RS00710

28. ABC-type manganese permease complex (rxn05149_c0), EC 3.6.3.35, 3.A.1.15.-, 7.2.2.c
   H2O [cytosol] + ATP [cytosol] + Mn2+ [extracellular space] => ADP [cytosol] + Phosphate [cytosol] + Mn2+ [cytosol] + H+ [cytosol]
   Genes: PCC8801_RS04380 and PCC8801_RS03800 and PCC8801_RS03810

29. O2 transport via diffusion (rxn05468_c0)
   O2 [extracellular space] <=> O2 [cytosol]

30. Dipeptide transport via ABC system (gly-glu) (rxn05534_c0)
   H2O [cytosol] + ATP [cytosol] + gly-glu-L [extracellular space] => ADP [cytosol] + Phosphate [cytosol] + H+ [cytosol] + gly-glu-L [cytosol]
   Genes: PCC8801_RS04600 or (PCC8801_RS09265 and PCC8801_RS12270 and PCC8801_RS05495) or (PCC8801_RS01775 and PCC8801_RS20830)

31. oligopeptide-transporting ATPase (rxn05540_c0), EC 3.6.3.23, 3.A.1.5.-
   H2O [cytosol] + ATP [cytosol] + Ala-Gln [extracellular space] => ADP [cytosol] + Phosphate [cytosol] + H+ [cytosol] + Ala-Gln [cytosol]
   Genes: PCC8801_RS04600 or (PCC8801_RS09265 and PCC8801_RS12270 and PCC8801_RS05495) or (PCC8801_RS01775 and PCC8801_RS20830)

32. Dipeptide transport via ABC system (met-ala) (rxn05536_c0), EC 3.A.1.5.-
   H2O [cytosol] + ATP [cytosol] + met-L-ala-L [extracellular space] => ADP [cytosol] + Phosphate [cytosol] + H+ [cytosol] + met-L-ala-L [cytosol]
   Genes: PCC8801_RS04600 or (PCC8801_RS09265 and PCC8801_RS05495 and PCC8801_RS12270) or (PCC8801_RS01775 and PCC8801_RS20830)

33. Dipeptide transport via ABC system (gly-asn) (rxn05546_c0), EC 3.A.1.5.-
   H2O [cytosol] + ATP [cytosol] + gly-asn-L [extracellular space] => ADP [cytosol] + Phosphate [cytosol] + H+ [cytosol] + gly-asn-L [cytosol]
   Genes: PCC8801_RS04600 or (PCC8801_RS09265 and PCC8801_RS05495 and PCC8801_RS12270) or (PCC8801_RS01775 and PCC8801_RS20830)

34. oligopeptide-transporting ATPase (rxn05543_c0), EC 3.6.3.23, 3.A.1.5.-
   H2O [cytosol] + ATP [cytosol] + Ala-His [extracellular space] => ADP [cytosol] + Phosphate [cytosol] + H+ [cytosol] + Ala-His [cytosol]
   Genes: PCC8801_RS04600 or (PCC8801_RS09265 and PCC8801_RS12270 and PCC8801_RS05495) or (PCC8801_RS01775 and PCC8801_RS20830)

35. CO2 transporter via diffusion (rxn05467_c0)
   CO2 [extracellular space] <=> CO2 [cytosol]

36. Copper transport via ABC system (rxn10481_c0)
   H2O [cytosol] + ATP [cytosol] + Cu2+ [extracellular space] => ADP [cytosol] + Phosphate [cytosol] + Cu2+ [cytosol] + H+ [cytosol]
   Genes: PCC8801_RS07550 and PCC8801_RS17615

37. Copper-transporting ATPase (rxn05528_c0), EC 3.6.3.-, 3.6.3.4, 3.A.3.-.-
   H2O [cytosol] + ATP [cytosol] + Cu2+ [cytosol] => ADP [cytosol] + Phosphate [cytosol] + Cu2+ [extracellular space] + H+ [cytosol]
   Genes: PCC8801_RS07550 and PCC8801_RS17615

38. Mg2+-importing ATPase (rxn10571_c0), EC 3.6.3.2, 7.2.2.m
   H2O [cytosol] + ATP [cytosol] + Mg [extracellular space] => ADP [cytosol] + Phosphate [cytosol] + H+ [cytosol] + Mg [cytosol]

39. magnesium transport in/out via permease (no H+) (rxn05616_c0), EC 1.A.35.-.-
   Mg [cytosol] <=> Mg [extracellular space]
   Genes: PCC8801_RS20430 and PCC8801_RS03185

Genes: PCC8801_RS07550, PCC8801_RS17615, PCC8801_RS04600, PCC8801_RS09265, PCC8801_RS12270, PCC8801_RS05495, PCC8801_RS01775, PCC8801_RS20830, PCC8801_RS06005, PCC8801_RS14375, PCC8801_RS14845, PCC8801_RS13490, PCC8801_RS13705, PCC8801_RS05130, PCC8801_RS16805, PCC8801_RS08295, PCC8801_RS02915, PCC8801_RS20430, PCC8801_RS03185, PCC8801_RS18720, PCC8801_RS16730, PCC8801_RS12050, PCC8801_RS02795, PCC8801_RS02800, PCC8801_RS02805, PCC8801_RS00710, PCC8801_RS04380, PCC8801_RS03800, PCC8801_RS03810